RNA polymerase - Photorhabdus luminescens
KEGG pathway plui03020
Organism: Photorhabdus luminescens (Prokaryotes > Bacteria > Enterobacteria > Photorhabdus)
Genes are placed on KEGG's reference pathway by orthology. The organism may not use every step.
Class: Genetic Information Processing > Transcription

Genes
  rpoB (CE143_02065): DNA-directed RNA polymerase subunit beta [K03043; EC 2.7.7.6]
  rpoC (CE143_02070): DNA-directed RNA polymerase subunit beta' [K03046; EC 2.7.7.6]
  CE143_23840: DNA-directed RNA polymerase subunit alpha [K03040; EC 2.7.7.6]
  CE143_01205: DNA-directed RNA polymerase subunit omega [K03060; EC 2.7.7.6]
